Homologous recombination - Tomitella fengzijianii
KEGG pathway toy03440
Organism: Tomitella fengzijianii (Prokaryotes > Bacteria > Actinomycetota > Tomitella)
The steps and any description are KEGG's general ones. This genome's genes are matched to them by orthology.
Class: Genetic Information Processing > Replication and repair

[Genes]
  FO059_13095: single-stranded DNA-binding protein [K03111]
  FO059_17630: single-stranded DNA-binding protein [K03111]
  recF (FO059_00015): DNA replication/repair protein RecF [K03629]
  recO (FO059_12655): DNA repair protein RecO [K03584]
  recR (FO059_02510): recombination protein RecR [K06187]
  recA (FO059_10305): recombinase RecA [K03553]
  polA (FO059_11400): DNA polymerase I [K02335; EC 2.7.7.7]
  ruvA (FO059_09775): Holliday junction branch migration protein RuvA [K03550]
  ruvB (FO059_09770): Holliday junction branch migration DNA helicase RuvB [K03551; EC 5.6.2.4]
  ruvC (FO059_09780): crossover junction endodeoxyribonuclease RuvC [K01159; EC 3.1.21.10]
  FO059_12365: hypothetical protein [K01159; EC 3.1.21.10]
  recG (FO059_10815): ATP-dependent DNA helicase RecG [K03655; EC 5.6.2.4]
  dnaE (FO059_11695): DNA polymerase III subunit alpha [K02337; EC 2.7.7.7]
  FO059_00010: DNA polymerase III subunit beta [K02338; EC 2.7.7.7]
  FO059_02480: DNA polymerase III subunit gamma and tau [K02343; EC 2.7.7.7]
  holA (FO059_12780): DNA polymerase III subunit delta [K02340; EC 2.7.7.7]
  FO059_02780: DNA polymerase III subunit delta' [K02341; EC 2.7.7.7]
  FO059_11950: DEDD exonuclease domain-containing protein [K02342; EC 2.7.7.7]
  FO059_16030: 3'-5' exonuclease [K02342; EC 2.7.7.7]
  FO059_09110: primosomal protein N' [K04066; EC 5.6.2.4]
